Organism: Oryza sativa ssp. japonica
Source: MapMan bin assignment (PLAZA 5.0)

Genes assigned to this bin (1):
- LOC4348450 (acetyl-CoA carboxylase 1-like)

MapMan bin: Secondary metabolism > phenolics > flavonoid biosynthesis > polyketide/acetate pathway > acetyl-CoA carboxylase (ACC)
Identifier: 9.2.2.1.4
Parent bin: Secondary metabolism > phenolics > flavonoid biosynthesis > polyketide/acetate pathway
